Acetyl-CoA biosynthesis in Rhodosalinus sediminis

Class: Metabolic intermediate biosynthesis. Proteins placed by automatic annotation (unreviewed entries).

Sub-pathway: acetyl-CoA from acetate
Step 1 of 2: acetate kinase (EC 2.7.2.1). Genes: ackA (DRV84_09160, A0A3D9BT56)
  acetate + ATP = acetyl phosphate + ADP [RHEA:11352]
